Type IVB secretion/DNA transfer system in Citrobacter freundii CFNIH1

Genome GCA_000648515.1 (Gammaproteobacteria); 1 of 7 orthologous groups present.

- DotG, Type IVB secretion/DNA transfer system protein DotG/IcmE, contains pentapeptide repeats (COG1357): CFNIH1_18725 (AHY13487.1, 214 aa), CFNIH1_26050 (AHY14870.1, 218 aa)
Not found in this genome: DotC (COG6034), DotD (COG6035), DotE (COG6036), DotF (COG6037), DotH (COG6038), DotN (COG6039)
